Oxidative phosphorylation in Cryptolestes ferrugineus

Class: Energy metabolism. Proteins placed by automatic annotation (unreviewed entries).

Member: cytochrome-c oxidase (EC 7.1.1.9). Genes: COI (A0A067Y1T7), COX1 (A0A0U2J2N4)
  4 Fe(II)-[cytochrome c] + O2 + 8 H(+)(in) = 4 Fe(III)-[cytochrome c] + 2 H2O + 4 H(+)(out) [RHEA:11436]
